(R)-pantothenate biosynthesis in Colocasia esculenta

Class: Cofactor biosynthesis. Proteins placed by automatic annotation (unreviewed entries).

Sub-pathway: (R)-pantoate from 3-methyl-2-oxobutanoate
Step 1 of 2: 3-methyl-2-oxobutanoate hydroxymethyltransferase (EC 2.1.2.11). Genes: Taro_028667 (A0A843VBV3)
  (6R)-5,10-methylene-5,6,7,8-tetrahydrofolate + 3-methyl-2-oxobutanoate + H2O = 2-dehydropantoate + (6S)-5,6,7,8-tetrahydrofolate [RHEA:11824]

Sub-pathway: (R)-pantothenate from (R)-pantoate and beta-alanine
Step 1 of 1: pantoate--beta-alanine ligase (AMP-forming) (EC 6.3.2.1). Genes: Taro_040226 (A0A843WI31)
  (R)-pantoate + beta-alanine + ATP = (R)-pantothenate + AMP + diphosphate + H(+) [RHEA:10912]
